CDP-diacylglycerol biosynthesis in Helicobacter canis NCTC 12740

Class: Phospholipid metabolism. Proteins placed by automatic annotation (unreviewed entries).

Sub-pathway: CDP-diacylglycerol from sn-glycerol 3-phosphate
Step 2 of 3: 1-acylglycerol-3-phosphate O-acyltransferase (EC 2.3.1.51). Genes: HMPREF2087_01637 (V8CEL0)
  a 1-acyl-sn-glycero-3-phosphate + an acyl-CoA = a 1,2-diacyl-sn-glycero-3-phosphate + CoA [RHEA:19709]
Step 3 of 3: phosphatidate cytidylyltransferase (EC 2.7.7.41). Genes: HMPREF2087_01810 (V8CFW4)
  a 1,2-diacyl-sn-glycero-3-phosphate + CTP + H(+) = a CDP-1,2-diacyl-sn-glycerol + diphosphate [RHEA:16229]
